Organism: Aliidongia dinghuensis. Proteins placed by automatic annotation (unreviewed entries).

Sub-pathway: L-cysteine from L-serine
Step 1 of 2: serine O-acetyltransferase (EC 2.3.1.30). Genes: GCM10011611_55910 (A0A8J3E691)
  L-serine + acetyl-CoA = O-acetyl-L-serine + CoA [RHEA:24560]

Pathway: L-cysteine biosynthesis (amino-acid biosynthesis) in Aliidongia dinghuensis.
